EMBL GEMs Roseobacter litoralis Och 149: Nucleotide Metabolism
Organism: Roseobacter litoralis Och 149
3 reactions and 4 genes.
The model file names no subsystems; reactions are grouped by the subsystem or pathway that their identifiers have in BiGG, VMH, KEGG or MetaCyc, so a group may be only a fragment of its pathway.

- AMP + Inorganic triphosphate <=> ADP + Diphosphate in the cytosol. Adenylate kinase (Inorganic triphosphate) (EC 2.7.4.3), encoded by WP_013960284.1 or WP_013963194.1.
- ATP + Ammonium + UTP => ADP + CTP + 2 H+ + Phosphate in the cytosol. CTP synthase  NH3 (EC 6.3.4.2), encoded by WP_013960951.1.
- H+ + H2O + 5-Methylcytosine <=> Ammonium + Thymine in the cytosol. 5-Methylcytosine aminohydrolase (EC 3.5.4.1), encoded by WP_013961076.1.

Genes: WP_013960284.1, WP_013963194.1, WP_013960951.1, WP_013961076.1